# Cyanoamino acid metabolism - Juglans regia (English walnut)
KEGG pathway jre00460
Organism: Juglans regia (English walnut) (Eukaryotes > Plants > Eudicots > Walnut family)
Projected from a reference pathway through KEGG orthologs, so not all of it need apply to this organism.
Class: Metabolism > Metabolism of other amino acids

## Reactions
  Formamide => Ammonia. Formamide + H2O <=> Formate + Ammonia (R00524, EC 3.5.1.49). Catalysed by formamidase: 108988557.
  Hydrogen cyanide + L-Cysteine => 3-Cyano-L-alanine. L-Cysteine + Hydrogen cyanide <=> Hydrogen sulfide + 3-Cyano-L-alanine (R03524, EC 4.4.1.9). Catalysed by L-3-cyanoalanine synthase/ cysteine synthase: 109021531.
  3-Cyano-L-alanine => L-Aspartate. 3-Cyano-L-alanine + 2 H2O <=> L-Aspartate + Ammonia (R00486, EC 3.5.5.4). Catalysed by beta-cyano-L-alanine hydratase/nitrilase: 108990509, 108998921, 108998953.
  L-Asparagine => L-Aspartate. L-Asparagine + H2O <=> L-Aspartate + Ammonia (R00485, EC 3.5.1.1). Catalysed by L-asparaginase / beta-aspartyl-peptidase: 108990335, 108990538, 108993925, 108993933.
  3-Cyano-L-alanine => L-Asparagine. L-Asparagine <=> 3-Cyano-L-alanine + H2O (R01267, EC 3.5.5.4, 4.2.1.65). Catalysed by beta-cyano-L-alanine hydratase/nitrilase: 108990509, 108998921, 108998953.
  3-Cyano-L-alanine => gamma-Glutamyl-beta-cyanoalanine. 3-Cyano-L-alanine + L-Glutamate <=> gamma-Glutamyl-beta-cyanoalanine + H2O (R03970, EC 2.3.2.2). Catalysed by gamma-glutamyltranspeptidase / glutathione hydrolase / leukotriene-C4 hydrolase: 109004134, 109010110, 109010233.
  3-Aminopropiononitrile => gamma-Glutamyl-beta-aminopropiononitrile. 3-Aminopropiononitrile + L-Glutamate <=> gamma-Glutamyl-beta-aminopropiononitrile + H2O (R03971, EC 2.3.2.2). Catalysed by gamma-glutamyltranspeptidase / glutathione hydrolase / leukotriene-C4 hydrolase: 109004134, 109010110, 109010233.
  Dhurrin => (S)-4-Hydroxymandelonitrile. Dhurrin + H2O <=> (S)-4-Hydroxymandelonitrile + beta-D-Glucose (R10035, EC 3.2.1.21). Catalysed by beta-glucosidase: 108983761, 108985593, 108985595, 108986040, 108986520, 108989222, 108989391, 108993364, 109000454, 109002103, 109004263, 109004264, 109007209, 109014252, 109015073, 109015859, 109016167, 109016292, 109016385, 109019947, 109020912; beta-glucosidase: 108984861, 108989783, 108997882, 108997931, 109007633, 109007644, 109013987, 109013989, 109014152, 109014162, 109019909; beta-glucosidase: 108997937, 109000896.
  Glycine <=> L-Serine. 5,10-Methylenetetrahydrofolate + Glycine + H2O <=> Tetrahydrofolate + L-Serine (R00945, EC 2.1.2.1). Catalysed by glycine hydroxymethyltransferase: 108981297, 108984655, 108992466, 109003384, 109003386, 109004915, 109007018, 109008438, 109011697, 109012448.
  L-Phenylalanine => N-Hydroxy-L-phenylalanine. L-Phenylalanine + Oxygen + [Reduced NADPH---hemoprotein reductase] <=> N-Hydroxy-L-phenylalanine + [Oxidized NADPH---hemoprotein reductase] + H2O (R09579, EC 1.14.14.40). Catalysed by phenylalanine N-monooxygenase: 108985109, 108985183.
  N-Hydroxy-L-phenylalanine => N,N-Dihydroxy-L-phenylalanine. N-Hydroxy-L-phenylalanine + Oxygen + [Reduced NADPH---hemoprotein reductase] <=> N,N-Dihydroxy-L-phenylalanine + [Oxidized NADPH---hemoprotein reductase] + H2O (R09580, EC 1.14.14.40). Catalysed by phenylalanine N-monooxygenase: 108985109, 108985183.
  N,N-Dihydroxy-L-phenylalanine => (E)-Phenylacetaldoxime. N,N-Dihydroxy-L-phenylalanine <=> (E)-Phenylacetaldoxime + CO2 + H2O (R09581, EC 1.14.14.40). Catalysed by phenylalanine N-monooxygenase: 108985109, 108985183.
  Mandelonitrile => Hydrogen cyanide. Mandelonitrile <=> Hydrogen cyanide + Benzaldehyde (R01767, EC 4.1.2.10). Catalysed by (R)-mandelonitrile lyase: 108983056, 109004998.
  Prunasin => Mandelonitrile. Prunasin + H2O <=> Mandelonitrile + D-Glucose (R02558, EC 3.2.1.21). Catalysed by beta-glucosidase: 108983761, 108985593, 108985595, 108986040, 108986520, 108989222, 108989391, 108993364, 109000454, 109002103, 109004263, 109004264, 109007209, 109014252, 109015073, 109015859, 109016167, 109016292, 109016385, 109019947, 109020912; beta-glucosidase: 108984861, 108989783, 108997882, 108997931, 109007633, 109007644, 109013987, 109013989, 109014152, 109014162, 109019909; beta-glucosidase: 108997937, 109000896.
  Amygdalin => Prunasin. Prunasin + D-Glucose <=> Amygdalin + H2O (R02985, EC 3.2.1.21). Catalysed by beta-glucosidase: 108983761, 108985593, 108985595, 108986040, 108986520, 108989222, 108989391, 108993364, 109000454, 109002103, 109004263, 109004264, 109007209, 109014252, 109015073, 109015859, 109016167, 109016292, 109016385, 109019947, 109020912; beta-glucosidase: 108984861, 108989783, 108997882, 108997931, 109007633, 109007644, 109013987, 109013989, 109014152, 109014162, 109019909; beta-glucosidase: 108997937, 109000896.
  Lotaustralin => (2R)-2-Hydroxy-2-methylbutanenitrile. Lotaustralin + H2O <=> (2R)-2-Hydroxy-2-methylbutanenitrile + beta-D-Glucose (R10039, EC 3.2.1.21). Catalysed by beta-glucosidase: 108983761, 108985593, 108985595, 108986040, 108986520, 108989222, 108989391, 108993364, 109000454, 109002103, 109004263, 109004264, 109007209, 109014252, 109015073, 109015859, 109016167, 109016292, 109016385, 109019947, 109020912; beta-glucosidase: 108984861, 108989783, 108997882, 108997931, 109007633, 109007644, 109013987, 109013989, 109014152, 109014162, 109019909; beta-glucosidase: 108997937, 109000896.
  Linamarin => Acetone cyanohydrin. Linamarin + H2O <=> Acetone cyanohydrin + beta-D-Glucose (R10040, EC 3.2.1.21). Catalysed by beta-glucosidase: 108983761, 108985593, 108985595, 108986040, 108986520, 108989222, 108989391, 108993364, 109000454, 109002103, 109004263, 109004264, 109007209, 109014252, 109015073, 109015859, 109016167, 109016292, 109016385, 109019947, 109020912; beta-glucosidase: 108984861, 108989783, 108997882, 108997931, 109007633, 109007644, 109013987, 109013989, 109014152, 109014162, 109019909; beta-glucosidase: 108997937, 109000896.
